Spermidine biosynthesis in Micromonospora palomenae

Class: Amine and polyamine biosynthesis. Proteins placed by automatic annotation (unreviewed entries).

Sub-pathway: spermidine from putrescine
Step 1 of 1: spermidine synthase (EC 2.5.1.16). Genes: speE (FHX75_12995, A0A561WF32)
  S-adenosyl 3-(methylsulfanyl)propylamine + putrescine = S-methyl-5'-thioadenosine + spermidine + H(+) [RHEA:12721]
